Molybdopterin biosynthesis in Sphingobacterium olei

Class: Cofactor biosynthesis. Proteins placed by automatic annotation (unreviewed entries).

Member: molybdopterin molybdotransferase (EC 2.10.1.1). Genes: FAZ15_20370 (A0A4U0NN58), FAZ15_02470 (A0A4U0P6T8)
  adenylyl-molybdopterin + molybdate = Mo-molybdopterin + AMP + H(+) [RHEA:35047]
Member: GTP 3',8-cyclase (EC 4.1.99.22). Genes: moaA (FAZ15_20375, A0A4U0NBX5)
  GTP + AH2 + S-adenosyl-L-methionine = (8S)-3',8-cyclo-7,8-dihydroguanosine 5'-triphosphate + 5'-deoxyadenosine + L-methionine + A + H(+) [RHEA:49576]
Other members. Genes: FAZ15_20345 (A0A4U0NDF4), FAZ15_02465 (A0A4U0P6S4)
